One subsystem of EMBL GEMs Cucumibacter marinus DSM 18995, a genome-scale metabolic model of Cucumibacter marinus DSM 18995: 11 reactions and 6 genes.
The model file names no subsystems; reactions are grouped by the subsystem or pathway that their identifiers have in BiGG, VMH, KEGG or MetaCyc, so a group may be only a fragment of its pathway.

- H2O + Two linked disacharide pentapeptide and tripeptide murein units (uncrosslinked, middle of chain) -> D-Alanine + Two linked disacharide tetrapeptide and tripeptide murein units (uncrosslinked, middle of chain) in the periplasm. Murein D,D-carboxypeptidase (murein5p3p) (periplasm) (EC 3.4.16.4), encoded by WP_029039919.1 or WP_035871080.1.
- 2 Undecaprenyl-diphospho-N-acetylmuramoyl-(N-acetylglucosamine)-L-ala-D-glu-meso-2,6-diaminopimeloyl-D-ala-D-ala [cytosol] -> 2 H+ [cytosol] + 2 Undecaprenyl diphosphate [cytosol] + Two linked disacharide pentapeptide murein units (uncrosslinked, middle of chain) [periplasm]. Murein polymerizing transglycosylase, encoded by WP_029040063.1 or WP_051332811.1 or WP_081691420.1.
- Two linked disacharide pentapeptide murein units (uncrosslinked, middle of chain) -> D-Alanine + Two disacharide linked murein units, pentapeptide crosslinked tetrapeptide (A2pm->D-ala) (middle of chain) in the periplasm. Murein crosslinking transpeptidase 1A:(A2pm->D-ala) (periplasm), encoded by WP_081691420.1.
- H2O + Two disacharide linked murein units, pentapeptide crosslinked tetrapeptide (A2pm->D-ala) (middle of chain) -> D-Alanine + Two disacharide linked murein units, tetrapeptide corsslinked tetrapeptide (A2pm->D-ala) (middle of chain) in the periplasm. Murein D,D-carboxypeptidase (murein5px4p) (periplasm) (EC 3.4.16.4), encoded by WP_029039919.1 or WP_035871080.1.
- Two linked disacharide pentapeptide murein units (uncrosslinked, middle of chain) -> D-Alanyl-D-alanine + Two disacharide linked murein units, pentapeptide corsslinked tripeptide (A2pm->A2pm) (middle of chain) in the periplasm. Murein crosslinking transpeptidase 1B:(A2pm->A2pm) (periplasm), no gene assigned.
- H2O + Two disacharide linked murein units, pentapeptide corsslinked tripeptide (A2pm->A2pm) (middle of chain) -> D-Alanyl-D-alanine + Two disacharide linked murein units, tripeptide crosslinked tripeptide (A2pm->A2pm) (middle of chain) in the periplasm. Murein L,D-carboxypeptidase (murein5px3p) (periplasm) (EC 3.4.17.13), no gene assigned.
- H2O + Two linked disacharide pentapeptide murein units (uncrosslinked, middle of chain) -> D-Alanine + Two linked disacharide pentapeptide and tetrapeptide murein units (uncrosslinked, middle of chain) in the periplasm. Murein D,D-carboxypeptidase (murein5p5p) (periplasm) (EC 3.4.16.4), encoded by WP_029039919.1 or WP_035871080.1.
- H2O + Two linked disacharide pentapeptide and tetrapeptide murein units (uncrosslinked, middle of chain) -> D-Alanine + Two linked disacharide tetrapeptide murein units (uncrosslinked, middle of chain) in the periplasm. Murein D,D-carboxypeptidase (murein5p4p) (periplasm) (EC 3.4.16.4), encoded by WP_029039919.1 or WP_035871080.1.
- Undecaprenyl-diphospho-N-acetylmuramoyl-(N-acetylglucosamine)-L-ala-D-glu-meso-2,6-diaminopimeloyl-D-ala-D-ala [cytosol] + Two linked disacharide pentapeptide murein units (uncrosslinked, middle of chain) [periplasm] -> H+ [cytosol] + Undecaprenyl diphosphate [cytosol] + Three linked disacharide pentapeptide murein units (uncrosslinked, middle of chain) [periplasm]. Murein polymerizing transglycosylase 2 (three linked units), encoded by WP_081691630.1.
- Three linked disacharide pentapeptide murein units (uncrosslinked, middle of chain) -> 2 D-Alanine + Three disacharide linked murein units (pentapeptide crosslinked tetrapeptide (A2pm->D-ala) tetrapeptide corsslinked tetrapeptide (A2pm->D-ala)) (middle of chain) in the periplasm. Murein crosslinking transpeptidase 1A:(A2pm->D-ala) (periplasm), encoded by WP_081691420.1.
- H2O + Three disacharide linked murein units (pentapeptide crosslinked tetrapeptide (A2pm->D-ala) tetrapeptide corsslinked tetrapeptide (A2pm->D-ala)) (middle of chain) -> D-Alanine + Three disacharide linked murein units (tetrapeptide crosslinked tetrapeptide (A2pm->D-ala) & tetrapeptide corsslinked tetrapeptide (A2pm->D-ala)) (middle of chain) in the periplasm. Murein D,D-carboxypeptidase (murein5px4px4p) (periplasm) (EC 3.4.16.4), encoded by WP_029039919.1 or WP_035871080.1.

Subsystem: Murein Biosynthesis